Path2Models BMID000000141000: Amino sugar and nucleotide sugar metabolism
Organism: Ostreococcus lucimarinus (strain CCE9901)
22 reactions and 23 genes.
The model assigns no subsystems; reactions are grouped by the KEGG pathway of their KEGG reaction, so a group may be only a fragment of its pathway. Arrows are two-way because the pipeline did not curate directions.

- alpha-D-mannose 1-phosphate(2-) <=> D-mannopyranose 6-phosphate(2-) in the intracellular. D-mannose 6-phosphate 1,6-phosphomutase (EC 5.4.2.8), encoded by OSTLU_39943.
- beta-D-fructofuranose 6-phosphate(2-) <=> D-mannopyranose 6-phosphate(2-) in the intracellular. D-mannose-6-phosphate aldose-ketose-isomerase (EC 5.3.1.8), encoded by OSTLU_3605.
- H(+) + GDP-4-dehydro-6-deoxy-alpha-D-mannose(2-) + NADPH <=> GDP-beta-L-fucose(2-) + NADP(+) in the intracellular. GDP-L-fucose:NADP+ 4-oxidoreductase (3,5-epimerizing) (EC 1.1.1.271), encoded by OSTLU_26810.
- H2O + GDP-4-dehydro-6-deoxy-alpha-D-mannose(2-) <=> GDP-alpha-D-mannose in the intracellular. GDP-mannose 4,6-hydro-lyase (GDP-4-dehydro-6-deoxy-D-mannose-forming) (EC 4.2.1.47), encoded by OSTLU_13420.
- H(+) + alpha-D-galactose 1-phosphate(2-) + ADP <=> ATP + D-galactopyranose in the intracellular. ATP:D-galactose 1-phosphotransferase (EC 2.7.1.6), encoded by OSTLU_31076.
- UDP-alpha-D-galacturonate <=> UDP-alpha-D-glucuronate(3-) in the intracellular. UDP-glucuronate 4-epimerase (EC 5.1.3.6), encoded by OSTLU_14357.
- H2O + UDP-D-glucose(2-) + 2 NAD(+) <=> 3 H(+) + 2 NADH(2-) + UDP-alpha-D-glucuronate(3-) in the intracellular. UDP-glucose:NAD+ 6-oxidoreductase (EC 1.1.1.22), encoded by OSTLU_27143 or OSTLU_29766.
- 2 ferrocytochrome b5 + NAD(+) <=> NADH(2-) + 2 ferricytochrome b5 in the intracellular. NADH:ferricytochrome-b5 oxidoreductase (EC 1.6.2.2), encoded by OSTLU_38305 or OSTLU_6009.
- H(+) + diphosphate(3-) + UDP-alpha-D-glucuronate(3-) <=> H(+) + 1-phosphonato-alpha-D-glucuronate(3-) + UTP (3-) in the intracellular. UTP:1-phospho-alpha-D-glucuronate uridylyltransferase (EC 2.7.7.44, 2.7.7.64), encoded by OSTLU_51241 or OSTLU_52106.
- H(+) + 1-phosphonato-alpha-D-glucuronate(3-) + ADP <=> D-glucopyranuronate + ATP in the intracellular. ATP:D-glucuronate 1-phosphotransferase (EC 2.7.1.43), encoded by OSTLU_40817.
- H(+) + diphosphate(3-) + UDP-N-acetyl-alpha-D-glucosamine(2-) <=> H(+) + UTP (3-) + N-acetyl-alpha-D-glucosamine 1-phosphate(2-) in the intracellular. UTP:N-acetyl-alpha-D-glucosamine-1-phosphate uridylyltransferase (EC 2.7.7.23), encoded by OSTLU_26644.
- N-acetyl-D-glucosamine 6-phosphate <=> N-acetyl-alpha-D-glucosamine 1-phosphate(2-) in the intracellular. N-Acetyl-D-glucosamine 1-phosphate 1,6-phosphomutase (EC 5.4.2.3), encoded by OSTLU_40572.
- H(+) + diphosphate(3-) + UDP-L-arabinose(2-) <=> H(+) + UTP (3-) + beta-L-arabinose 1-phosphate(2-) in the intracellular. UTP:beta-L-arabinose-1-phosphate uridylyltransferase (EC 2.7.7.37, 2.7.7.64), encoded by OSTLU_51241 or OSTLU_52106.
- H(+) + CoA + N-acetyl-D-glucosamine 6-phosphate <=> acetyl-CoA(4-) + 2-ammonio-2-deoxy-D-glucopyranose 6-phosphate(1-) in the intracellular. acetyl-CoA:D-glucosamine-6-phosphate N-acetyltransferase (EC 2.3.1.4), encoded by OSTLU_8888.
- L-glutamine zwitterion + beta-D-fructofuranose 6-phosphate(2-) <=> 2-ammonio-2-deoxy-D-glucopyranose 6-phosphate(1-) + L-glutamate in the intracellular. L-glutamine:D-fructose-6-phosphate isomerase (deaminating) (EC 2.6.1.16), encoded by OSTLU_31870.
- H2O + 2-ammonio-2-deoxy-D-glucopyranose 6-phosphate(1-) <=> NH4(+) + beta-D-fructofuranose 6-phosphate(2-) in the intracellular. D-glucosamine-6-phosphate aminohydrolase (ketol isomerizing) (EC 3.5.99.6), encoded by OSTLU_31870.
- beta-D-fructofuranose 6-phosphate(2-) <=> alpha-D-glucose 6-phosphate(2-) in the intracellular. alpha-D-Glucose 6-phosphate ketol-isomerase (EC 5.3.1.9), encoded by OSTLU_17428.
- alpha-D-glucose 6-phosphate(2-) <=> alpha-D-glucose 1-phosphate(2-) in the intracellular. alpha-D-Glucose 1-phosphate 1,6-phosphomutase (EC 5.4.2.10, 5.4.2.2, 5.4.2.5, 5.4.2.6, 5.4.2.8), encoded by OSTLU_42958.
- H(+) + ATP + alpha-D-glucose 1-phosphate(2-) <=> diphosphate(3-) + ADP-D-glucose in the intracellular. ATP:alpha-D-glucose-1-phosphate adenylyltransferase (EC 2.7.7.27), encoded by OSTLU_35780 or OSTLU_42209.
- H2O + N-acetyl-D-glucosamine 6-phosphate <=> acetate + 2-ammonio-2-deoxy-D-glucopyranose 6-phosphate(1-) in the intracellular. N-Acetyl-D-glucosamine-6-phosphate amidohydrolase (EC 3.5.1.25), encoded by OSTLU_8888.
- H2O + UDP-alpha-D-6-sulfoquinovose <=> UDP-D-glucose(2-) + HSO(3)(-) in the intracellular. UDP-6-sulfo-6-deoxyglucose sulfohydrolase (EC 3.13.1.1), encoded by OSTLU_46754.
- UDP-D-glucose(2-) <=> UDP-alpha-D-galactose in the intracellular. UDP-glucose 4-epimerase (EC 5.1.3.2), encoded by OSTLU_42345.